GDP-L-fucose biosynthesis via de novo pathway in Jiella endophytica

Class: Nucleotide-sugar biosynthesis. Proteins placed by automatic annotation (unreviewed entries).

Sub-pathway: GDP-L-fucose from GDP-alpha-D-mannose
Step 2 of 2: GDP-L-fucose synthase (EC 1.1.1.271). Genes: fcl (E3C22_12800, A0A4Y8RKM8)
  GDP-beta-L-fucose + NADP(+) = GDP-4-dehydro-alpha-D-rhamnose + NADPH + H(+) [RHEA:18885]
